Organism: Homo sapiens
Evidence: text mining, prediction, high-throughput screens or automatic expansion of pathway diagrams; not curated as such by hand

Text-mined or predicted regulation:
Transcription factors without a cited paper, each regulates transcription of [this gene product]: CEBPA, CTCF, GATA2, SPI1 [PAZAR, DoRothEA confidence D]; DNMT1 [IntAct, DoRothEA confidence D]; E2F1 [ENCODE-proximal, JASPAR, PAZAR, DoRothEA confidence C]; E2F6, NFYA, NFYB, PBX3 [ENCODE-proximal]; FOS [ENCODE-proximal, PAZAR, DoRothEA confidence D]; IRF3, SREBF1, ZFX [ReMap, DoRothEA confidence D]

Target: EPM2AIP1
Identifier: Q7L775
Protein name: EPM2A-interacting protein 1